Organism: Spirodela polyrhiza
Source: MapMan bin assignment (PLAZA 5.0)

Genes assigned to this bin (2):
- Spipo18G0028900
- Spipo19G0023800

MapMan bin: Lipid metabolism > glycerolipid biosynthesis > phosphatidylserine > base-exchange pathway > base-exchange-type phosphatidylserine synthase
Identifier: 5.2.6.1.1
Parent bin: Lipid metabolism > glycerolipid biosynthesis > phosphatidylserine > base-exchange pathway
